Pyrimidine degradation in Archaeoglobus fulgidus DSM 4304

Genome GCF_000008665.1 (Euryarchaeota); 4 of 7 orthologous groups present.

- SsuD, Pyrimidine monooxygenase RutA (COG2141; EC 1.14.99.46): AF_RS05405 (WP_010878566.1, 332 aa), AF_RS06060 (WP_010878692.1, 348 aa), AF_RS12160 (WP_010879898.1, 363 aa)
- PncA, Ureidoacrylate amidohydrolase (COG1335; EC 3.5.1.110): AF_RS10820 (WP_010879640.1, 175 aa), AF_RS11765 (WP_010879824.1, 170 aa)
- NfnB, Malonic semialdehyde reductase (COG0778; EC 1.1.1.298): AF_RS00645 (WP_010877643.1, 194 aa), AF_RS01125 (WP_010877737.1, 172 aa), AF_RS11430 (WP_010879756.1, 174 aa)
- RutF, NADH-flavin reductase (COG1853; EC 1.5.1.42): AF_RS04215 (WP_010878333.1, 169 aa), AF_RS08980 (WP_048064733.1, 170 aa)
Not found in this genome: RidA (COG0251), YdfG (COG4221), UraA (COG2233)
